Organism: Halothermothrix orenii H 168, genome GCF_000020485.1 (Clostridia); 3 of 15 orthologous groups of one pathway present.

- NuoI, Formate hydrogenlyase subunit 6/NADH:ubiquinone oxidoreductase 23 kD subunit (chain I) (COG1143; EC 7.1.1.2): HORE_RS01655 (WP_012635257.1, 377 aa), HORE_RS07450 (WP_012636362.1, 331 aa), HORE_RS10770 (WP_015923796.1, 1179 aa)
  a ubiquinone + NADH + 5 H(+)(in) = a ubiquinol + NAD(+) + 4 H(+)(out)
- NuoF, NADH:ubiquinone oxidoreductase, NADH-binding 51 kD subunit (chain F) (COG1894; EC 7.1.1.2): HORE_RS01015 (WP_012635140.1, 624 aa), HORE_RS01600 (WP_012635246.1, 408 aa), HORE_RS03350 (WP_012635577.1, 594 aa)
  a ubiquinone + NADH + 5 H(+)(in) = a ubiquinol + NAD(+) + 4 H(+)(out)
- NuoE, NADH:ubiquinone oxidoreductase 24 kD subunit (chain E) (COG1905; EC 7.1.1.2): HORE_RS01010 (WP_012635139.1, 167 aa), HORE_RS01020 (WP_012635141.1, 666 aa), HORE_RS01155 (WP_012635167.1, 80 aa), HORE_RS01595 (WP_012635245.1, 136 aa), HORE_RS03345 (WP_012635576.1, 162 aa)
  a ubiquinone + NADH + 5 H(+)(in) = a ubiquinol + NAD(+) + 4 H(+)(out)
Not found in this genome: NuoB (COG0377), NuoD (COG0649), NuoK (COG0713), NuoA (COG0838), NuoJ (COG0839), NuoC (COG0852), NuoH (COG1005), NuoN (COG1007), NuoM (COG1008), NuoL (COG1009), NuoG (COG1034), NDUFA12 (COG3761)

Pathway or system: NADH dehydrogenase.
